Organism: Micrococcus flavus. Proteins placed by automatic annotation (unreviewed entries).

Member: coproporphyrin ferrochelatase (EC 4.99.1.9). Genes: cpfC (BJ976_000698, A0A4Y8X435)
  Fe-coproporphyrin III + 2 H(+) = coproporphyrin III + Fe(2+) [RHEA:49572]

Pathway: protoheme biosynthesis (porphyrin-containing compound metabolism) in Micrococcus flavus.
